Riboflavin biosynthesis in Paenibacillus lautus

Class: Cofactor biosynthesis. Proteins placed by automatic annotation (unreviewed entries).

Sub-pathway: 2-hydroxy-3-oxobutyl phosphate from D-ribulose 5-phosphate
Step 1 of 1: 3,4-dihydroxy-2-butanone-4-phosphate synthase (EC 4.1.99.12); GTP cyclohydrolase II (EC 3.5.4.25). Genes: ribBA (D5F53_18885, A0A385TVI4)
  D-ribulose 5-phosphate = (2S)-2-hydroxy-3-oxobutyl phosphate + formate + H(+) [RHEA:18457]
  GTP + 4 H2O = 2,5-diamino-6-hydroxy-4-(5-phosphoribosylamino)-pyrimidine + formate + 2 phosphate + 3 H(+) [RHEA:23704]

Sub-pathway: 5-amino-6-(D-ribitylamino)uracil from GTP
Step 2 of 4: diaminohydroxyphosphoribosylaminopyrimidine deaminase (EC 3.5.4.26); 5-amino-6-(5-phosphoribosylamino)uracil reductase (EC 1.1.1.193). Genes: ribD (D5F53_18895, A0A385TS63)
  2,5-diamino-6-hydroxy-4-(5-phosphoribosylamino)-pyrimidine + H2O + H(+) = 5-amino-6-(5-phospho-D-ribosylamino)uracil + NH4(+) [RHEA:21868]
  5-amino-6-(5-phospho-D-ribitylamino)uracil + NADP(+) = 5-amino-6-(5-phospho-D-ribosylamino)uracil + NADPH + H(+) [RHEA:17845]

Sub-pathway: riboflavin from 2-hydroxy-3-oxobutyl phosphate and 5-amino-6-(D-ribitylamino)uracil
Step 1 of 2: 6,7-dimethyl-8-ribityllumazine synthase (EC 2.5.1.78). Genes: ribH (D5F53_18880, A0A2A5LQM0)
  (2S)-2-hydroxy-3-oxobutyl phosphate + 5-amino-6-(D-ribitylamino)uracil = 6,7-dimethyl-8-(1-D-ribityl)lumazine + phosphate + 2 H2O + H(+) [RHEA:26152]
